Adenosylcobalamin biosynthesis in Flavobacterium phragmitis

Class: Cofactor biosynthesis. Proteins placed by automatic annotation (unreviewed entries).

Sub-pathway: adenosylcobalamin from cob(II)yrinate a,c-diamide
Step 2 of 7: corrinoid adenosyltransferase (EC 2.5.1.17). Genes: SAMN05216297_103449 (A0A1I1NUH5)
  2 cob(II)yrinate a,c diamide + reduced [electron-transfer flavoprotein] + 2 ATP = 2 adenosylcob(III)yrinate a,c-diamide + 2 triphosphate + oxidized [electron-transfer flavoprotein] + 3 H(+) [RHEA:11528]
  2 cob(II)alamin + reduced [electron-transfer flavoprotein] + 2 ATP = 2 adenosylcob(III)alamin + 2 triphosphate + oxidized [electron-transfer flavoprotein] + 3 H(+) [RHEA:28671]
Step 5 of 7: adenosylcobinamide-phosphate guanylyltransferase (EC 2.7.7.62); adenosylcobinamide kinase (EC 2.7.1.156). Genes: SAMN05216297_113110 (A0A1I1VTN0)
  adenosylcob(III)inamide phosphate + GTP + H(+) = adenosylcob(III)inamide-GDP + diphosphate [RHEA:22712]
  adenosylcob(III)inamide + GTP = adenosylcob(III)inamide phosphate + GDP + H(+) [RHEA:15765]
  adenosylcob(III)inamide + ATP = adenosylcob(III)inamide phosphate + ADP + H(+) [RHEA:15769]
Step 7 of 7: adenosylcobinamide-GDP ribazoletransferase (EC 2.7.8.26). Genes: cobS (SAMN05216297_113108, A0A1I1VSW5)
  alpha-ribazole 5'-phosphate + adenosylcob(III)inamide-GDP = adenosylcob(III)alamin 5'-phosphate + GMP + H(+) [RHEA:23560]
  alpha-ribazole + adenosylcob(III)inamide-GDP = adenosylcob(III)alamin + GMP + H(+) [RHEA:16049]
